Organism: Megaselia scalaris. Proteins placed by automatic annotation (unreviewed entries).

Member: protein xylosyltransferase (EC 2.4.2.26). Genes: MESCA010792 (T1H3G5)
  L-seryl-[protein] + UDP-alpha-D-xylose = 3-O-(beta-D-xylosyl)-L-seryl-[protein] + UDP + H(+) [RHEA:50192]

Pathway: chondroitin sulfate biosynthesis (glycan metabolism) in Megaselia scalaris.
